CDC14A: predicted functional interactions
Reactome functional interaction network. Organism: Homo sapiens.

- CDC14A has a predicted functional interaction (classifier score) with CCNB1 (0.89), CDC6 (0.89), CHEK2 (0.89), CLASP1 (0.89), FZR1 (0.93), PLK1 (0.93), WEE1 (0.89).